RNA processing > RNA surveillance > exosome complex > associated co-factor activities > Nuclear Exosome Targeting (NEXT) activation complex > component ZCCHC8
Malus domestica, MapMan bin assignment (PLAZA 5.0)

Identifier: 16.4.1.2.3.3
Parent bin: RNA processing > RNA surveillance > exosome complex > associated co-factor activities > Nuclear Exosome Targeting (NEXT) activation complex

Genes assigned to this bin (2):
- MD17G1073100
- MD09G1082600
